Organism: Salipiger bermudensis HTCC2601. Proteins placed by automatic annotation (unreviewed entries).

Sub-pathway: 1-deoxy-D-xylulose 5-phosphate from D-glyceraldehyde 3-phosphate and pyruvate
Step 1 of 1: 1-deoxy-D-xylulose-5-phosphate synthase (EC 2.2.1.7). Genes: dxs (R2601_10969, Q0FL08)
  D-glyceraldehyde 3-phosphate + pyruvate + H(+) = 1-deoxy-D-xylulose 5-phosphate + CO2 [RHEA:12605]

Pathway: 1-deoxy-D-xylulose 5-phosphate biosynthesis (metabolic intermediate biosynthesis) in Salipiger bermudensis HTCC2601.
